dimethylsulfoniopropionate biosynthesis I (Wollastonia)

Organism: Solanum lycopersicum
Source: LycoCyc Gramene table (computationally predicted pathway/genome database)

Identifier: PWY-6054
Synonyms: DMSP biosynthesis; dimethylsulfoniopropionate biosynthesis I (Wollastonia)
Pathway class: Dimethylsulfoniopropanoate Biosynthesis
Expected taxonomic range: Viridiplantae
Expected taxonomic range: Viridiplantae
References: PMID 8029347, 15181109, 17068264, 12450799, 12223879, 7659747, 12226341

Summary (from the reference record of this pathway):
General Background Dimethylsulfoniopropionate (DMSP) is an osmolyte of many marine algae and certain plants [PMID 15181109]. In marine phytoplankton DMSP is also used as a predator deterrent and an antioxidant [PMID 17068264]. Biological degradation of DMSP is the main source for dimethyl sulfide (DMS) in the marine environment [PMID 12450799] (see dimethylsulfoniopropanoate degradation I (cleavage)). The degradation of DMSP to DMS and subsequent exchange of DMS across the ocean-atmosphere boundary is the main natural source of sulfur to the atmosphere. The flux of DMS from the ocean to the atmosphere is estimated at about 1.5 x 10(13) g of sulfur annually. Once in the atmosphere, DMS plays a major part in cloud formation and potentially in climate regulation. About This Pathway The biosynthetic pathway for DMSP in the green plant Wedelia biflora starts with the methylation of L-methionine to S-methyl-L-methionine [PMID 8029347] by the cytosolic enzyme methionine S-methyltransferase, and continues with conversion to 3-dimethylsulfoniopropionaldehyde via a coupled transamination-decarboxylation reaction [PMID 12223879]. The participation of 3-dimethylsulfoniopropionaldehyde as a pathway intermediate was verified [PMID 7659747]. The aldehyde is transported to the chloroplast where it is oxidized to DMSP by a dehydrogenase related to plant betaine aldehyde dehydrogenases [PMID 12226341].

Steps:
1. S-adenosyl-L-methionine + L-methionine => S-adenosyl-L-homocysteine + S-methyl-L-methionine (EC 2.1.1.12; METHIONINE-S-METHYLTRANSFERASE-RXN)
   enzyme: S-adenosylmethionine-dependent methyltransferase, encoded by SGN-U567296
2. S-methyl-L-methionine + a 2-oxo carboxylate + H+ => dimethyl(3-oxopropyl)sulfanium + CO2 + a proteinogenic amino acid (RXN-9759)
   no enzyme is linked to this step in the database
3. dimethyl(3-oxopropyl)sulfanium + H2O + NAD+ => dimethylsulfoniopropanoate + NADH + 2 H+ (EC 1.2.1.8; RXN-9758)
   enzyme: Aldehyde dehydrogenase family 7 member B4, encoded by SGN-U587029, SGN-U587030, SGN-U572838
   enzyme: Aldehyde dehydrogenase 22A1, encoded by SGN-U576701
   enzyme: aldehyde dehydrogenase (NAD), encoded by SGN-U572014, SGN-U584670, SGN-U594105, SGN-U584019, SGN-U586121, SGN-U584018, SGN-U584014, SGN-U594107, SGN-U584013, SGN-U587995, SGN-U572176, SGN-U584671
   enzyme: Probable aldehyde dehydrogenase, encoded by SGN-U588701, SGN-U571120, SGN-U588703
   enzyme: Aldehyde dehydrogenase family 7 member A1, encoded by SGN-U572837
   enzyme: Aldehyde dehydrogenase family 3 member H1, encoded by SGN-U579227

Genes (22): SGN-U567296, SGN-U587029, SGN-U576701, SGN-U587030, SGN-U572014, SGN-U584670, SGN-U594105, SGN-U572838, SGN-U584019, SGN-U588701, SGN-U586121, SGN-U571120, SGN-U572837, SGN-U584018, SGN-U584014, SGN-U594107, SGN-U584013, SGN-U579227, SGN-U588703, SGN-U587995, SGN-U572176, SGN-U584671
